Pathway: Vitamin digestion and absorption - Buceros rhinoceros silvestris (rhinoceros hornbill)
KEGG pathway brhi04977
Organism: Buceros rhinoceros silvestris (rhinoceros hornbill) (Eukaryotes > Animals > Birds > other Telluraves)
Genes are placed on KEGG's reference pathway by orthology. The organism may not use every step.
Class: Organismal Systems > Digestive system

[Interactions and regulation (reference wiring, genes placed by orthology)]
  CUBN binds AMN.
  Cyanocobalamin/Methylcobalamin/Cobamide coenzyme binds CUBN.
  Cyanocobalamin/Methylcobalamin/Cobamide coenzyme binds MMACHC.
  Retinol binds RBP2.

[Genes]
  CUBN (104489873): cubilin [K14616]
  AMN (104491288): protein amnionless [K18259]
  LMBRD1 (104501483): probable lysosomal cobalamin transporter [K14617]
  ABCD4 (104488161): ATP-binding cassette sub-family D member 4 [K05678; EC 7.6.2.8]
  MMACHC (104491911): methylmalonic aciduria and homocystinuria type C protein [K14618; EC 1.16.1.6, 2.5.1.151]
  ABCC1 (104489035): multidrug resistance-associated protein 1 [K05665; EC 7.6.2.3]
  SLC19A2 (104488057): thiamine transporter 1 [K14610]
  SLC52A3 (104488652): solute carrier family 52, riboflavin transporter, member 3 [K14620]
  BTD (104493186): biotinidase [K01435; EC 3.5.1.12]
  104493157: solute carrier family 23 member 2-like [K14611]
  104496468: glutamate carboxypeptidase 2-like [K14592; EC 3.4.17.21]
  SLC46A1 (104493756): proton-coupled folate transporter [K14613]
  SLC19A1 (104490749): folate transporter 1 [K14609]
  SCARB1 (104492683): scavenger receptor class B member 1 [K13885]
  104496492: inactive pancreatic lipase-related protein 1-like [K14073; EC 3.1.1.3]
  PLB1 (104498569): phospholipase B1, membrane-associated [K14621; EC 3.1.1.4, 3.1.1.5]
  RBP2 (104491710): retinol-binding protein 2 [K14622]
  APOB (104493690): apolipoprotein B-100 [K14462]
